KBase model GCF_000585495.1: Cell Envelope Biosynthesis
Organism: Thermococcus nautili
3 reactions.
The model file names no subsystems; reactions are grouped by the subsystem or pathway that their identifiers have in BiGG, VMH, KEGG or MetaCyc, so a group may be only a fragment of its pathway.

reaction | equation | compartment | EC | gene rule | PMID
fatty-acid-CoA thioesterase (tetradecenoate) | H2O + Tetradecenoyl-CoA => CoA + 2 H+ + tetradecenoate | cytosol | - | - | -
acyl-[acyl-carrier-protein] synthetase  (n-C14:1) | ATP + ACP + tetradecenoate => PPi + AMP + 2 H+ + Tetradecenoyl-ACP | cytosol | 6.2.1.20 | - | -
fatty-acid-CoA thioesterase (octadecenoate) | H2O + Octadecenoyl-CoA => CoA + 2 H+ + octadecenoate | cytosol | - | - | -